Prupe.6G271600 targets
Prunus persica, PlantRegMap

Method: promoter motif matches that lie in conserved elements or pass the FunTFBS conservation filter

Targets with a functional binding site (FunTFBS) (5):
Prupe.3G169800, Prupe.3G078300, Prupe.2G193700, Prupe.6G160600, Prupe.1G352100

Targets with a motif in a conserved element (40):
Prupe.1G013900, Prupe.1G014000, Prupe.1G040300, Prupe.1G140400, Prupe.1G311800, Prupe.2G175800, Prupe.2G193500, Prupe.2G235800, Prupe.3G031300, Prupe.3G072500, Prupe.3G145700, Prupe.3G146300, Prupe.3G198700, Prupe.3G270900, Prupe.3G286600, Prupe.3G307500, Prupe.4G005200, Prupe.4G043400, Prupe.4G050800, Prupe.4G105600, Prupe.4G187500, Prupe.4G191300, Prupe.4G271200, Prupe.5G154700, Prupe.5G162100,
Prupe.5G177800, Prupe.5G191200, Prupe.5G192300, Prupe.5G195400, Prupe.5G206000, Prupe.6G034700, Prupe.6G101900, Prupe.6G255200, Prupe.6G267200, Prupe.6G274600, Prupe.6G319600, Prupe.8G137500, Prupe.8G195000, Prupe.8G253300, Prupe.8G254300
